# Two-component system - Prodigiosinella confusarubida ATCC 39006
KEGG pathway sera02020
Organism: Prodigiosinella confusarubida ATCC 39006 (Prokaryotes > Bacteria > Enterobacteria > Prodigiosinella)
Genes are placed on KEGG's reference pathway by orthology. The organism may not use every step.
Class: Environmental Information Processing > Signal transduction

## Interactions and regulation (reference wiring, genes placed by orthology)
* Key: -> activation, -| inhibition, => induced expression, =| repressed expression, --- binding, -+- dissociation, ..> indirect effect, -/- lost interaction, ... state change.
* Orthophosphate is linked to phoR (relation type not given)
* phoR -> phoB (phosphorylation)
* Nitrate/Nitrite is linked to Ser39006_012600 [narX] (relation type not given)
* Ser39006_012600 [narX] -> Ser39006_012595 [narL] (phosphorylation)
* Ser39006_012595 [narL] =| Ser39006_005225 [frdA]; Ser39006_005220 [frdB]; Ser39006_005215 [frdC]; Ser39006_005210 [frdD]
* Ser39006_012595 [narL] => Ser39006_012610 [narG]; narH; narJ; narI
* Magnesium cation is linked to Ser39006_014750 [phoQ] (relation type not given)
* Ser39006_014750 [phoQ] -> Ser39006_014745 [phoP] (phosphorylation)
* Polymyxin B is linked to Ser39006_014750 [phoQ] (relation type not given)
* Potassium cation is linked to Ser39006_000645 [envZ] (relation type not given)
* Ser39006_000645 [envZ] -> Ser39006_000650 [ompR] (phosphorylation)
* Ser39006_000650 [ompR] => Ser39006_011985 [ompF]/Ser39006_011990 [ompF]
* Ser39006_012555 [rstB] -> Ser39006_012560 [rstA] (phosphorylation)
* Ser39006_003415 [cpxA] -> Ser39006_003420 [cpxR]/Ser39006_006865 [cpxR] (phosphorylation)
* Ser39006_003420 [cpxR]/Ser39006_006865 [cpxR] => Ser39006_008695 [degP]; Ser39006_022295 [mzrA]
* Ser39006_022295 [mzrA] -> Ser39006_000645 [envZ]
* D-Glucose is linked to the complex of Ser39006_018705 [rcsC] + Ser39006_007390 [rcsF] (relation type not given)
* the complex of Ser39006_018705 [rcsC] + Ser39006_007390 [rcsF] -> Ser39006_018695 [rcsD] (phosphorylation)
* Ser39006_018695 [rcsD] -> Ser39006_018700 [rcsB] (phosphorylation)
* csrA => Ser39006_007245 [barA]
* Ser39006_007245 [barA] -> Ser39006_016790 [uvrY] (phosphorylation)
* Fe3+ is linked to Ser39006_004645 [basS] (relation type not given)
* Ser39006_004645 [basS] -> Ser39006_004650 [basR] (phosphorylation)
* Ser39006_004650 [basR] => Ser39006_002815 [arnB]
* Copper is linked to Ser39006_020410 [cusS] (relation type not given)
* Ser39006_020410 [cusS] -> Ser39006_020405 [cusR] (phosphorylation)
* Ser39006_009460 [baeS] -> Ser39006_009455 [baeR] (phosphorylation)
* Ser39006_009455 [baeR] => Ser39006_009465 [mdtD]
* Ser39006_009455 [baeR] =| Ser39006_009480 [mdtA]; Ser39006_009475 [mdtB]; Ser39006_009470 [mdtC]
* Potassium cation -> Ser39006_018180 [kdpD]
* Ser39006_018180 [kdpD] -> Ser39006_018185 [kdpE] (phosphorylation)
* Ser39006_018185 [kdpE] => Ser39006_018165 [kdpA]; kdpB; Ser39006_018175 [kdpC]; kdpF
* Ubiquinone/Menaquinone/2-Demethylmenaquinone -| Ser39006_000370 [arcB]
* Ser39006_000370 [arcB] -> Ser39006_005790 [arcA] (phosphorylation)
* Ser39006_010290 [tctE] -> Ser39006_010285 [tctD] (phosphorylation)
* Ser39006_010285 [tctD] => Ser39006_001470 [tctA]/Ser39006_003045 [tctA]/Ser39006_010270 [tctA]; Ser39006_001465 [tctB]/Ser39006_003040 [tctB]/Ser39006_010275 [tctB]; Ser39006_001460 [tctC]/Ser39006_003035 [tctC]/Ser39006_010280 [tctC]
* Ser39006_019505 [glnD] -> Ser39006_008990 [glnB]
* Ser39006_008990 [glnB] -> Ser39006_002180 [glnL]
* Ser39006_002180 [glnL] -> Ser39006_002185 [glnG] (phosphorylation)
* Ser39006_002185 [glnG] => glnA
* Nitrogen is linked to Ser39006_002180 [glnL] (relation type not given)
* Ser39006_008975 [glrK] -> the complex of Ser39006_008985 [glrR] + Ser39006_000505 [rpoN] (phosphorylation)
* the complex of Ser39006_011370 [cheA] + Ser39006_012515 [aer] group (Ser39006_012515 [aer], Ser39006_012520 [aer], Ser39006_006985 [tsr], Ser39006_011380 [tsr], Ser39006_013910 [tsr], Ser39006_001395 [tar], Ser39006_005750 [trg], Ser39006_011345 [trg], Ser39006_022520 [trg], Ser39006_002960 [mcp], Ser39006_003330 [mcp], Ser39006_006560 [mcp], Ser39006_007015 [mcp], Ser39006_011700 [mcp], Ser39006_014730 [mcp], Ser39006_016050 [mcp], Ser39006_018215 [mcp], Ser39006_019165 [mcp], Ser39006_019320 [mcp], Ser39006_021175 [mcp], Ser39006_022655 [mcp]) + Ser39006_011375 [cheW] -> Ser39006_011395 [cheY]; Ser39006_011390 [cheB]; Ser39006_017580 [cheV] (phosphorylation)
* Ser39006_011390 [cheB] -| Ser39006_012515 [aer] group (demethylation)
* Ser39006_011385 [cheR] -> Ser39006_012515 [aer] group (methylation)
* Citrate is linked to Ser39006_015665 [dpiB] (relation type not given)
* Ser39006_015665 [dpiB] -> dpiA (phosphorylation)
* dpiA => citC; citD; citE; citF; citX; citG
* Fumarate is linked to Ser39006_003075 [dcuS] (relation type not given)
* Ser39006_003075 [dcuS] -> Ser39006_003080 [dcuR] (phosphorylation)
* Ser39006_003080 [dcuR] => Ser39006_017240 [dcuB]
* Pyruvate -> Ser39006_004280 [btsS]
* Ser39006_004280 [btsS] -> Ser39006_008390 [btsR] (phosphorylation)
* Ser39006_011425 [flgM] -| fliA

## Genes
* phoR (Ser39006_019140): two-component system sensor histidine kinase PhoR [K07636; EC 2.7.13.3]
* phoB (Ser39006_019145): DNA-binding response regulator [K07657]
* Ser39006_002680: phosphate ABC transporter substrate-binding protein PstS [K02040]
* Ser39006_014750: two-component system sensor histidine kinase PhoQ [K07637; EC 2.7.13.3]
* Ser39006_014745: two-component system response regulator PhoP [K07660]
* Ser39006_000645: two-component system sensor histidine kinase EnvZ [K07638; EC 2.7.13.3]
* Ser39006_000650: DNA-binding response regulator [K07659]
* Ser39006_011985: porin [K09476]
* Ser39006_011990: porin [K09476]
* Ser39006_003415: two-component system sensor histidine kinase CpxA [K07640; EC 2.7.13.3]
* Ser39006_003420: DNA-binding response regulator [K07662]
* Ser39006_006865: hypothetical protein [K07662]
* Ser39006_022295: modulator protein [K25864]
* Ser39006_012555: two-component system sensor histidine kinase RstB [K07639; EC 2.7.13.3]
* Ser39006_012560: two-component system response regulator RstA [K07661]
* Ser39006_008695: serine endoprotease DegP [K04771; EC 3.4.21.107]
* Ser39006_009460: two-component system sensor histidine kinase BaeA [K07642; EC 2.7.13.3]
* Ser39006_009455: two-component system response regulator BaeR [K07664]
* Ser39006_009480: multidrug transporter subunit MdtA [K07799]
* Ser39006_009475: multidrug transporter subunit MdtB [K07788]
* Ser39006_009470: multidrug transporter subunit MdtC [K07789]
* Ser39006_009465: multidrug transporter subunit MdtD [K18326]
* Ser39006_004645: two-component system sensor histidine kinase BasS [K07643; EC 2.7.13.3]
* Ser39006_004650: two-component system response regulator BasR [K07771]
* Ser39006_002815: UDP-4-amino-4-deoxy-L-arabinose aminotransferase [K07806; EC 2.6.1.87]
* Ser39006_020410: two-component sensor histidine kinase [K07644; EC 2.7.13.3]
* Ser39006_020405: DNA-binding response regulator [K07665]
* Ser39006_011350: flagellar transcriptional regulator FlhD [K02403]
* Ser39006_011355: flagellar transcriptional regulator FlhC [K02402]
* Ser39006_011575: flagellin FliC [K02406]
* fliA (Ser39006_011615): RNA polymerase sigma factor FliA [K02405]
* motA (Ser39006_011360): flagellar motor stator protein MotA [K02556]
* Ser39006_018180: two-component system sensor histidine kinase KdbD [K07646; EC 2.7.13.3]
* Ser39006_018185: two-component system response regulator KdpE [K07667]
* Ser39006_018165: potassium-transporting ATPase subunit KdpA [K01546]
* kdpB (Ser39006_018170): K(+)-transporting ATPase subunit [K01547; EC 7.2.2.6]
* Ser39006_018175: potassium-transporting ATPase subunit KdpC [K01548]
* kdpF (Ser39006_018160): K(+)-transporting ATPase subunit F [K01545]
* Ser39006_000370: aerobic respiration two-component sensor histidine kinase ArcB [K07648; EC 2.7.13.3]
* Ser39006_005790: two-component system response regulator ArcA [K07773]
* Ser39006_010290: sensor histidine kinase [K07649; EC 2.7.13.3]
* Ser39006_010285: transcriptional regulator TctD [K07774]
* Ser39006_001470: C4-dicarboxylate ABC transporter permease [K07793]
* Ser39006_003045: C4-dicarboxylate ABC transporter permease [K07793]
* Ser39006_010270: tripartite tricarboxylate transporter permease [K07793]
* Ser39006_001465: tripartite tricarboxylate transporter TctB family protein [K07794]
* Ser39006_003040: tripartite tricarboxylate transporter TctB family protein [K07794]
* Ser39006_010275: tripartite tricarboxylate transporter TctB family protein [K07794]
* Ser39006_001460: tripartite tricarboxylate transporter substrate binding protein [K07795]
* Ser39006_003035: tripartite tricarboxylate transporter substrate binding protein [K07795]
* Ser39006_010280: tricarboxylic transporter [K07795]
* Ser39006_005400: glycoside hydrolase family 68 protein [K00692; EC 2.4.1.10]
* Ser39006_002935: chromosomal replication initiator protein DnaA [K02313]
* Ser39006_016200: alanine-phosphoribitol ligase [K03367; EC 6.1.1.13]
* Ser39006_016205: alanine-phosphoribitol ligase [K03367; EC 6.1.1.13]
* Ser39006_017725: D-alanyl-D-alanine dipeptidase [K08641; EC 3.4.13.22]
* Ser39006_015665: sensor histidine kinase [K07700; EC 2.7.13.3]
* dpiA (Ser39006_015670): response regulator [K07702]
* citC (Ser39006_011295): [citrate (pro-3S)-lyase] ligase [K01910; EC 6.2.1.22]
* citC (Ser39006_015650): [citrate (pro-3S)-lyase] ligase [K01910; EC 6.2.1.22]
* citD (Ser39006_011300): citrate lyase acyl carrier protein [K01646]
* citD (Ser39006_015645): citrate lyase acyl carrier protein [K01646]
* citE (Ser39006_011305): citrate (pro-3S)-lyase subunit beta [K01644; EC 4.1.3.34]
* citE (Ser39006_015640): citrate (pro-3S)-lyase subunit beta [K01644; EC 4.1.3.34]
* citF (Ser39006_011310): citrate lyase subunit alpha [K01643; EC 2.8.3.10]
* citF (Ser39006_015635): citrate lyase subunit alpha [K01643; EC 2.8.3.10]
* citX (Ser39006_011315): citrate lyase holo-[acyl-carrier protein] synthase [K05964; EC 2.7.7.61]
* citX (Ser39006_015630): citrate lyase holo-[acyl-carrier protein] synthase [K05964; EC 2.7.7.61]
* citG (Ser39006_011320): triphosphoribosyl-dephospho-CoA synthase CitG [K05966; EC 2.4.2.52]
* citG (Ser39006_015625): triphosphoribosyl-dephospho-CoA synthase CitG [K05966; EC 2.4.2.52]
* Ser39006_003075: two-component system sensor histidine kinase DcuS [K07701; EC 2.7.13.3]
* Ser39006_003080: two-component system response regulator DcuR [K07703]
* Ser39006_017240: anaerobic C4-dicarboxylate transporter [K07792]
* Ser39006_011220: NAD-dependent malic enzyme [K00027; EC 1.1.1.38]
* Ser39006_003125: malate permease [K11616]
* Ser39006_004280: sensor histidine kinase [K27882; EC 2.7.13.3]
* Ser39006_008390: two-component system response regulator YehT [K27883]
* Ser39006_012600: nitrate/nitrite two-component system sensor histidine kinase NarX [K07673; EC 2.7.13.3]
* Ser39006_012595: two-component system response regulator NarL [K07684]
* Ser39006_012610: nitrate reductase subunit alpha [K00370; EC 1.7.5.1, 1.7.99.-]
* narH (Ser39006_012615): nitrate reductase subunit beta [K00371; EC 1.7.5.1, 1.7.99.-]
* narI (Ser39006_012625): respiratory nitrate reductase subunit gamma [K00374; EC 1.7.5.1, 1.7.99.-]
* narJ (Ser39006_012620): nitrate reductase molybdenum cofactor assembly chaperone [K00373]
* Ser39006_005225: fumarate reductase flavoprotein subunit [K00244; EC 1.3.5.1]
* Ser39006_005220: succinate dehydrogenase/fumarate reductase iron-sulfur subunit [K00245; EC 1.3.5.1]
* Ser39006_005215: fumarate reductase subunit FrdC [K00246]
* Ser39006_005210: fumarate reductase subunit FrdD [K00247]
* Ser39006_007390: Rcs stress response system protein RcsF [K06080]
* Ser39006_018705: two-component system sensor histidine kinase RcsC [K07677; EC 2.7.13.3]
* Ser39006_018695: phosphotransferase RcsD [K07676; EC 2.7.13.3]
* Ser39006_018700: transcriptional regulator RcsB [K07687]
* Ser39006_007245: two-component sensor histidine kinase BarA [K07678; EC 2.7.13.3]
* Ser39006_016790: two-component system response regulator UvrY [K07689]
* csrA (Ser39006_008315): carbon storage regulator [K03563]
* Ser39006_019505: bifunctional uridylyltransferase/uridylyl-removing protein GlnD [K00990; EC 2.7.7.59]
* Ser39006_008990: nitrogen regulatory protein P-II [K04751]
* Ser39006_002180: nitrogen regulation protein NR(II) [K07708; EC 2.7.13.3]
* Ser39006_002185: sigma-54-dependent Fis family transcriptional regulator [K07712]
* glnA (Ser39006_002175): glutamate--ammonia ligase [K01915; EC 6.3.1.2]
* nifA (Ser39006_005420): nif-specific transcriptional activator NifA [K02584]
* Ser39006_018495: acetate CoA-transferase subunit alpha [K01034; EC 2.8.3.8, 2.8.3.9]
* Ser39006_018500: CoA transferase subunit [K01035; EC 2.8.3.8, 2.8.3.9]
* Ser39006_018505: acetyl-CoA C-acetyltransferase [K00626; EC 2.3.1.9]
* Ser39006_003205: dicarboxylate/amino acid:cation symporter [K11103]
* Ser39006_000505: RNA polymerase sigma-54 factor [K03092]
* Ser39006_008975: sensor histidine kinase [K07711; EC 2.7.13.3]
* Ser39006_008985: two-component system response regulator GlrR [K07715]
* Ser39006_010620: hydrogenase 2 small subunit [K06282; EC 1.12.99.6]
* Ser39006_010635: hydrogenase 2 large subunit [K06281; EC 1.12.99.6]
* Ser39006_011385: protein-glutamate O-methyltransferase CheR [K00575; EC 2.1.1.80]
* Ser39006_002960: methyl-accepting chemotaxis protein [K03406]
* Ser39006_003330: methyl-accepting chemotaxis protein [K03406]
* Ser39006_006560: methyl-accepting chemotaxis protein [K03406]
* Ser39006_007015: methyl-accepting chemotaxis protein [K03406]
* Ser39006_011700: methyl-accepting chemotaxis protein [K03406]
* Ser39006_014730: methyl-accepting chemotaxis protein [K03406]
* Ser39006_016050: methyl-accepting chemotaxis protein [K03406]
* Ser39006_018215: methyl-accepting chemotaxis protein [K03406]
* Ser39006_019165: methyl-accepting chemotaxis protein [K03406]
* Ser39006_019320: methyl-accepting chemotaxis protein [K03406]
* Ser39006_021175: chemotaxis protein [K03406]
* Ser39006_022655: methyl-accepting chemotaxis protein [K03406]
* Ser39006_006985: methyl-accepting chemotaxis protein [K05874]
* Ser39006_011380: methyl-accepting chemotaxis protein II [K05874]
* Ser39006_013910: methyl-accepting chemotaxis protein [K05874]
* Ser39006_001395: methyl-accepting chemotaxis protein [K05875]
* Ser39006_005750: methyl-accepting chemotaxis protein [K05876]
* Ser39006_011345: methyl-accepting chemotaxis protein [K05876]
* Ser39006_022520: methyl-accepting chemotaxis protein [K05876]
* Ser39006_012515: chemotaxis protein [K03776]
* Ser39006_012520: chemotaxis protein [K03776]
* Ser39006_011375: chemotaxis protein CheW [K03408]
* Ser39006_011370: chemotaxis protein CheA [K03407; EC 2.7.13.3]
* Ser39006_011395: chemotaxis protein CheY [K03413]
* Ser39006_011390: chemotaxis response regulator protein-glutamate methylesterase [K03412; EC 3.1.1.61, 3.5.1.44]
* Ser39006_017580: chemotaxis protein CheV [K03415]
* Ser39006_005005: TRAP transporter substrate-binding protein DctP [K11688]
* Ser39006_007275: hypothetical protein [K11688]
* Ser39006_005000: TRAP transporter small permease [K11689]
* Ser39006_007280: TRAP transporter small permease [K11689]
* Ser39006_004995: TRAP transporter large permease [K11690]
* Ser39006_007285: TRAP transporter large permease [K11690]
* artP (Ser39006_018335): amino acid ABC transporter ATP-binding protein [K10004; EC 7.4.2.1]
* Ser39006_018330: amino acid ABC transporter permease [K10002]
* Ser39006_018325: amino acid ABC transporter permease [K10003]
* Ser39006_018320: glutamate/aspartate ABC transporter substrate-binding protein [K10001]
* Ser39006_004470: cAMP-activated global transcriptional regulator CRP [K10914]
* Ser39006_018075: cytochrome bd-I ubiquinol oxidase subunit I [K00425; EC 7.1.1.7]
* cydB (Ser39006_018070): cytochrome d ubiquinol oxidase subunit II [K00426; EC 7.1.1.7]
* Ser39006_018065: cytochrome bd-I oxidase subunit CydX [K00424; EC 7.1.1.7]
* Ser39006_000305: outer membrane channel protein TolC [K12340]
* Ser39006_005510: hypothetical protein [K12340]
* Ser39006_009805: polysaccharide export protein Wza [K01991]
* Ser39006_009810: protein tyrosine phosphatase [K25307; EC 3.1.3.48]
* Ser39006_009815: tyrosine-protein kinase [K16692; EC 2.7.10.3]
* Ser39006_003820: UDP-N-acetylglucosamine 2-epimerase (non-hydrolyzing) [K01791; EC 5.1.3.14]
* Ser39006_003825: UDP-N-acetyl-D-mannosamine dehydrogenase [K02472; EC 1.1.1.336]
* Ser39006_008995: pectinesterase
* Ser39006_016485: acyl-CoA thioesterase [K01051; EC 3.1.1.11]
* Ser39006_013495: endoglucanase [K01179; EC 3.2.1.4]
* Ser39006_011425: anti-sigma-28 factor FlgM [K02398]
